2025493.29 (emmamglass/ProbioticsAndWomensHealth): Phenylalanine, tyrosine and tryptophan biosynthesis
Organism: Blautia hominis
20 reactions and 28 genes.
The model file names no subsystems; reactions are grouped by the subsystem or pathway that their identifiers have in BiGG, VMH, KEGG or MetaCyc, so a group may be only a fragment of its pathway.
The model names genes by KEGG entries, such as mdv:C5Q96_00430. These are probably homologs, not this organism's own genes.

1. L-arogenate:2-oxoglutarate aminotransferase, EC 2.6.1.57, 2.6.1.78
   Oxaloacetate + Pretyrosine ⇌ L-Aspartate + Prephenate  (cytosol)
   Genes: mdv:C5Q96_00430

2. Prephenate Dehydratase, EC 4.2.1.51, 4.2.1.91
   H+ + Prephenate → H2O + CO2 + Phenylpyruvate  (cytosol)
   Genes: bpro:PMF13cell1_04410 or vbr:A6E01_16510 or pge:LG71_10090 or bro:BRAD285_3567

3. Prephenate Dehydrogenase, EC 1.3.1.12
   NAD + Prephenate → NADH + CO2 + p-hydroxyphenylpyruvate  (cytosol)
   Genes: bpro:PMF13cell1_03709

4. L-Arogenate hydro-lyase (decarboxylating), EC 4.2.1.51, 4.2.1.91
   H+ + Pretyrosine → H2O + CO2 + L-Phenylalanine  (cytosol)
   Genes: bpro:PMF13cell1_04410 or vbr:A6E01_16510 or pge:LG71_10090 or bro:BRAD285_3567

5. ATP:shikimate 3-phosphotransferase, EC 2.7.1.71
   Shikimate + ATP ⇌ 3-phosphoshikimate + ADP + H+  (cytosol)
   Genes: bpro:PMF13cell1_01406 or bpro:PMF13cell1_03851 or bpro:PMF13cell1_02421

6. 3-Phosphoshikimate 1-Carboxyvinyltransferase, EC 2.5.1.19
   Phosphoenolpyruvate + 3-phosphoshikimate → Phosphate + 5-O--1-Carboxyvinyl-3-phosphoshikimate  (cytosol)
   Genes: byl:A4V09_07955

7. Chorismate Synthase, EC 4.2.3.5
   5-O--1-Carboxyvinyl-3-phosphoshikimate → Phosphate + Chorismate  (cytosol)
   Genes: bpro:PMF13cell1_00195

8. Chorismate Mutase, EC 5.4.99.5
   Chorismate → Prephenate  (cytosol)
   Genes: bpro:PMF13cell1_04410 or jar:G7057_06415 or byl:A4V09_22755

9. ANS, EC 4.1.3.27
   L-Glutamine + Chorismate → Pyruvate + L-Glutamate + H+ + Anthranilate  (cytosol)
   Genes: bpro:PMF13cell1_04198 or bba:Bd0234 or byl:A4V09_23850

10. ANPRT, EC 2.4.2.18
   Anthranilate + PRPP → PPi + H+ + N-5-phosphoribosyl-anthranilate  (cytosol)
   Genes: daa:AKL17_1428 or byl:A4V09_23850

11. Pra Isomerase, EC 5.3.1.24
   N-5-phosphoribosyl-anthranilate ⇌ 1-(2-carboxyphenylamino)-1-deoxyribulose 5-phosphate  (cytosol)
   Genes: bpro:PMF13cell1_04195

12. 1-(2-Carboxyphenylamino)-1-deoxy-D-ribulose-5-phosphate, EC 4.1.1.48
   1-(2-carboxyphenylamino)-1-deoxyribulose 5-phosphate + H+ → H2O + CO2 + Indoleglycerol phosphate  (cytosol)
   Genes: bpro:PMF13cell1_04196

13. (1S,2R)-1-C-(Indol-3-Yl)Glycerol 3-Phosphate D-Glyceraldehyde-3-Phosphate-Lyase, EC 4.1.2.8, 4.2.1.20
   Indoleglycerol phosphate ⇌ Glyceraldehyde3-phosphate + indol  (cytosol)
   Genes: bpro:PMF13cell1_04193 or bpro:PMF13cell1_04194 or bpro:PMF13cell1_03279 or bpro:PMF13cell1_04583

14. L-Serine hydro-lyase (adding indoleglycerol-phosphate), EC 4.2.1.122, 4.2.1.20
   L-Serine + indol → L-Tryptophan + H2O  (cytosol)
   Genes: bpro:PMF13cell1_04193 or bpro:PMF13cell1_04194 or bpro:PMF13cell1_03279 or bpro:PMF13cell1_04583

15. Chorismate Pyruvate-Lyase (Amino-Accepting; Anthranilate-Forming), EC 4.1.3.27
   NH3 + Chorismate → H2O + Pyruvate + H+ + Anthranilate  (cytosol)
   Genes: bpro:PMF13cell1_04198 or bba:Bd0234 or byl:A4V09_23850

16. Dahpsyn-Rxn.N, EC 2.5.1.54, 4.1.2.15
   H2O + Phosphoenolpyruvate + D-Erythrose4-phosphate → DAHP + Phosphate  (cytosol)
   Genes: byl:A4V09_02880 or bpro:PMF13cell1_04675

17. 3-Dehydroquinate-Synthase-Rxn.D, EC 4.2.3.4
   DAHP → Phosphate + 5-Dehydroquinate  (cytosol)
   Genes: bpro:PMF13cell1_03851

18. 3-DEHYDROQUINATE-DEHYDRATASE-RXN, EC 4.2.1.10
   5-Dehydroquinate ⇌ 3-Dehydroshikimate + H2O  (cytosol)
   Genes: byl:A4V09_02730

19. 3-Dehydroshikimate hydro-lyase, EC 4.2.1.118
   3-Dehydroshikimate → Protocatechuate + H2O  (cytosol)
   Genes: anr:Ana3638_20680

20. Shikimate 5-Dehydrogenase, EC 1.1.1.25, 1.1.1.282
   NADP + Shikimate ⇌ NADPH + H+ + 3-Dehydroshikimate  (cytosol)
   Genes: byl:A4V09_02725